One subsystem of 366616.6 (emmamglass/ProbioticsAndWomensHealth), a genome-scale metabolic model of Haematobacter missouriensis: 39 reactions.
The model file names no subsystems; reactions are grouped by the subsystem or pathway that their identifiers have in BiGG, VMH, KEGG or MetaCyc, so a group may be only a fragment of its pathway.

reaction | equation | compartment | EC | gene rule | PMID
Mg2+-Importing Atpase | H2O [extracellular] + Mg [extracellular] + ATP [cytosol] → ADP [cytosol] + Phosphate [cytosol] + H+ [cytosol] + Mg [cytosol] | several | 3.6.3.2, 7.2.2.m | - | -
Cotransport of L-methionine and H+ | 2 L-Methionine [extracellular] + 2 H+ [extracellular] ⇌ 2 L-Methionine [cytosol] + 2 H+ [cytosol] | several | - | - | -
Abc-Type Manganese Permease Complex | Mn2+ [extracellular] + H2O [extracellular] + ATP [cytosol] ⇌ Mn2+ [cytosol] + ADP [cytosol] + Phosphate [cytosol] + H+ [cytosol] | several | 3.6.3.35, 3.A.1.15.-, 7.2.2.c | - | -
Chloride/Proton Antiport | 2 Cl- [extracellular] + H+ [extracellular] ⇌ H+ [cytosol] + 2 Cl- [cytosol] | several | - | - | -
ATP phosphohydrolase (polar-amino-acid-importing) | L-Tyrosine [extracellular] + H2O [extracellular] + ATP [cytosol] → ADP [cytosol] + Phosphate [cytosol] + H+ [cytosol] + L-Tyrosine [cytosol] | several | 3.6.3.21 | - | -
Cotransport of L-phenylalanine and H+ | 2 L-Phenylalanine [extracellular] + 2 H+ [extracellular] ⇌ 2 L-Phenylalanine [cytosol] + 2 H+ [cytosol] | several | - | - | -
Nicotinamide Transport | Nicotinamide [extracellular] ⇌ Nicotinamide [cytosol] | several | - | - | -
Nonpolar-Amino-Acid-Transporting Atpase | L-Tryptophan [extracellular] + H2O [extracellular] + ATP [cytosol] → ADP [cytosol] + Phosphate [cytosol] + L-Tryptophan [cytosol] + H+ [cytosol] | several | 3.6.3.22 | - | -
Rxnbwi-115367.Ce | Co2+ [extracellular] + H2O [extracellular] + ATP [cytosol] ⇌ ADP [cytosol] + Phosphate [cytosol] + H+ [cytosol] + Co2+ [cytosol] | several | - | - | -
TRANS-RXN-227.cm | Citrulline [extracellular] ⇌ Citrulline [cytosol] | several | - | - | -
Pantothenate transport via diffusion (extracellular to periplasm) | PAN [extracellular] ⇌ PAN [cytosol] | several | - | - | -
Pyridoxine active transporter | H2O [cytosol] + ATP [cytosol] + Pyridoxol [extracellular] → ADP [cytosol] + Phosphate [cytosol] + H+ [cytosol] + Pyridoxol [cytosol] | several | - | - | -
Biotin ABC transporter | BIOT [extracellular] + H2O [extracellular] + ATP [cytosol] → ADP [cytosol] + Phosphate [cytosol] + H+ [cytosol] + BIOT [cytosol] | several | - | - | -
deoxycytidine transport via diffusion (extracellular to periplasm) | Deoxycytidine [extracellular] ⇌ Deoxycytidine [cytosol] | several | - | - | -
Light_rxn_1 | 2 NADPH [cytosol] + O2 [cytosol] + 14 H+ [cytosol] → 2 H2O [extracellular] + 2 NADP [cytosol] + 12 H+ [extracellular] | several | - | - | -
rxn43341_c | 2 Na+ [extracellular] + Oxaloacetate [extracellular] + H+ [extracellular] ⇌ CO2 [cytosol] + Pyruvate [cytosol] + 2 Na+ [cytosol] | several | 7.2.4.2 | - | -
Thiamine Transport Via Abc System | Thiamin [extracellular] + H2O [extracellular] + ATP [cytosol] → ADP [cytosol] + Phosphate [cytosol] + H+ [cytosol] + Thiamin [cytosol] | several | 7.6.2.p | - | -
Cotransport of L-leucine and H+ | 2 H+ [extracellular] + 2 L-Leucine [extracellular] ⇌ 2 H+ [cytosol] + 2 L-Leucine [cytosol] | several | - | - | -
Folate Transport (Plasma Membrane) | Folate [extracellular] ⇌ Folate [cytosol] | several | - | - | -
Nonpolar-Amino-Acid-Transporting Atpase | L-Valine [extracellular] + H2O [extracellular] + ATP [cytosol] → ADP [cytosol] + Phosphate [cytosol] + H+ [cytosol] + L-Valine [cytosol] | several | 3.6.3.22 | - | -
adenosine transport via diffusion (extracellular to periplasm) | Adenosine [extracellular] ⇌ Adenosine [cytosol] | several | - | - | -
Riboflavin permease | Riboflavin [extracellular] ⇌ Riboflavin [cytosol] | several | - | - | -
JM_Cre_733 | Citrate [extracellular] + Oxaloacetate [extracellular] + H+ [extracellular] ⇌ Oxaloacetate [cytosol] + H+ [cytosol] + Citrate [cytosol] | several | - | - | -
Phosphate-Transporting Atpase | H2O [extracellular] + Phosphate [extracellular] + ATP [cytosol] → ADP [cytosol] + 2 Phosphate [cytosol] + H+ [cytosol] | several | 3.6.3.27, 3.A.1.7.-, 7.3.2.1 | - | -
calcium efflux  via ABC system | H2O [extracellular] + ATP [cytosol] + Ca2+ [extracellular] ⇌ ADP [cytosol] + Phosphate [cytosol] + Ca2+ [cytosol] + H+ [cytosol] | several | 3.6.3.-, 3.6.3.8, 7.2.2.h | - | -
Light_rxn_2 | 3 ADP [cytosol] + 3 Phosphate [extracellular] + 14 H+ [extracellular] ⇌ 3 H2O [cytosol] + 3 ATP [cytosol] + 11 H+ [cytosol] | several | - | - | -
L-Isoleucine Transport In Via Sodium Symport | L-Isoleucine [extracellular] + Na+ [extracellular] ⇌ L-Isoleucine [cytosol] + Na+ [cytosol] | several | - | - | -
Cotransport of L-histidine and H+ | 2 H+ [extracellular] + 2 L-Histidine [extracellular] ⇌ 2 H+ [cytosol] + 2 L-Histidine [cytosol] | several | - | - | -
sodium independent glutamine/arginine exchange | L-Arginine [extracellular] + L-Glutamine [extracellular] ⇌ L-Arginine [cytosol] + L-Glutamine [cytosol] | several | - | - | -
Cotransport of L-alanine and H+ | 2 L-Alanine [extracellular] + 2 H+ [extracellular] ⇌ 2 L-Alanine [cytosol] + 2 H+ [cytosol] | several | - | - | -
Cotransport of L-cysteine and H+ | 2 H+ [extracellular] + 2 L-Cysteine [extracellular] ⇌ 2 H+ [cytosol] + 2 L-Cysteine [cytosol] | several | - | - | -
L-threonine  via sodium symport (periplasm) | L-Threonine [extracellular] + Na+ [extracellular] ⇌ L-Threonine [cytosol] + Na+ [cytosol] | several | - | - | -
L-Lysine Transport Out Via Proton Antiport Reversible | L-Lysine [extracellular] + H+ [extracellular] ⇌ L-Lysine [cytosol] + H+ [cytosol] | several | - | - | -
D-Glucose Transport Via Pep:Pyr Pts | D-Glucose [extracellular] + Phosphoenolpyruvate [cytosol] → Pyruvate [cytosol] + D-glucose-6-phosphate [cytosol] | several | - | - | -
Trans-Rxnbwi-115637.Ce.Maizeexp.Asn_Asn | H+ [extracellular] + L-Asparagine [extracellular] ⇌ H+ [cytosol] + L-Asparagine [cytosol] | several | - | - | -
- | L-Glutamate [extracellular] + L-Proline [extracellular] ⇌ L-Glutamate [cytosol] + L-Proline [cytosol] | several | - | - | -
Cotransport of L-serine and H+ | 2 L-Serine [extracellular] + 2 H+ [extracellular] ⇌ 2 L-Serine [cytosol] + 2 H+ [cytosol] | several | - | - | -
Cotransport of L-glycine and H+ | 2 Glycine [extracellular] + 2 H+ [extracellular] ⇌ 2 Glycine [cytosol] + 2 H+ [cytosol] | several | - | - | -
L-asparate transport via proton symport (3 H) | L-Aspartate [extracellular] + 3 H+ [extracellular] ⇌ L-Aspartate [cytosol] + 3 H+ [cytosol] | several | - | - | -

Subsystem: Transport